Threonine biosynthesis in Candidatus Izimaplasma bacterium HR1

Genome GCA_000755705.1 (Mycoplasmota); 1 of 3 orthologous groups present.

- SrkA, Homoserine kinase (COG2334; EC 2.7.1.39): KQ51_00770 (AIO18650.1, 331 aa)
  L-homoserine + ATP = O-phospho-L-homoserine + ADP + H(+)
Not found in this genome: ThrB (COG0083), ThrC (COG0498)
